S-adenosyl-L-methionine biosynthesis in Salegentibacter echinorum

Class: Amino-acid biosynthesis. Proteins placed by automatic annotation (unreviewed entries).

Sub-pathway: S-adenosyl-L-methionine from L-methionine
Step 1 of 1: methionine adenosyltransferase (EC 2.5.1.6). Genes: metK (SAMN05444483_10479, A0A1M5GAV9)
  L-methionine + ATP + H2O = S-adenosyl-L-methionine + phosphate + diphosphate [RHEA:21080]
